Biotin biosynthesis in Peptoanaerobacter stomatis

Class: Cofactor biosynthesis. Proteins placed by automatic annotation (unreviewed entries).

Sub-pathway: biotin from 7,8-diaminononanoate
Step 2 of 2: biotin synthase (EC 2.8.1.6). Genes: bioB (HMPREF1143_0460, J5WHS8)
  (4R,5S)-dethiobiotin + (sulfur carrier)-SH + 2 reduced [2Fe-2S]-[ferredoxin] + 2 S-adenosyl-L-methionine = (sulfur carrier)-H + biotin + 2 5'-deoxyadenosine + 2 L-methionine + 2 oxidized [2Fe-2S]-[ferredoxin] [RHEA:22060]
